Organism: Oryza alta
Source: MapMan bin assignment (PLAZA 5.0)

Genes assigned to this bin (4):
GWHGAZTO045245, GWHGAZTO092741, GWHGAZTO024238, GWHGAZTO045226

MapMan bin: Cellular respiration > pyruvate oxidation > mitochondrial pyruvate dehydrogenase complex > regulation > pyruvate dehydrogenase kinase
Identifier: 2.2.1.4.1
Parent bin: Cellular respiration > pyruvate oxidation > mitochondrial pyruvate dehydrogenase complex > regulation
